Pentose phosphate pathway in Pontibacter chinhatensis

Class: Carbohydrate degradation. Proteins placed by automatic annotation (unreviewed entries).

Sub-pathway: D-glyceraldehyde 3-phosphate and beta-D-fructose 6-phosphate from D-ribose 5-phosphate and D-xylulose 5-phosphate (non-oxidative stage)
Step 2 of 3: transaldolase (EC 2.2.1.2). Genes: tal (SAMN05421739_10647, A0A1I2XGT4)
  D-sedoheptulose 7-phosphate + D-glyceraldehyde 3-phosphate = D-erythrose 4-phosphate + beta-D-fructose 6-phosphate [RHEA:17053]

Sub-pathway: D-ribulose 5-phosphate from D-glucose 6-phosphate (oxidative stage)
Step 1 of 3: glucose-6-phosphate dehydrogenase (NADP(+)) (EC 1.1.1.49); glucose-6-phosphate dehydrogenase [NAD(P)(+)] (EC 1.1.1.363). Genes: zwf (SAMN05421739_106139, A0A1I2XNJ4)
  D-glucose 6-phosphate + NADP(+) = 6-phospho-D-glucono-1,5-lactone + NADPH + H(+) [RHEA:15841]
Step 2 of 3: 6-phosphogluconolactonase (EC 3.1.1.31). Genes: pgl (SAMN05421739_106140, A0A1I2XMH5)
  6-phospho-D-glucono-1,5-lactone + H2O = 6-phospho-D-gluconate + H(+) [RHEA:12556]
Step 3 of 3: phosphogluconate dehydrogenase (NADP(+)-dependent, decarboxylating) (EC 1.1.1.44). Genes: SAMN05421739_106138 (A0A1I2XMD7)
  6-phospho-D-gluconate + NADP(+) = D-ribulose 5-phosphate + CO2 + NADPH [RHEA:10116]
